Pathway: Fructose and mannose metabolism - Flavobacterium sediminis
KEGG pathway fse00051
Organism: Flavobacterium sediminis (Prokaryotes > Bacteria > Bacteroidota > Flavobacterium)
Derived from the reference map by orthology, which does not show that the pathway is active here.
Only part of this genome's gene assignments is listed here.
Class: Metabolism > Carbohydrate metabolism

GDP-L-Fuc biosynthesis, GDP-Man => GDP-L-Fuc (module M01016, complete in this genome):
1) GDP-mannose => GDP-4-dehydro-6-deoxy-D-mannose. GDP-mannose <=> GDP-4-dehydro-6-deoxy-D-mannose + H2O (R00888, EC 4.2.1.47). Catalysed by GDPmannose 4,6-dehydratase: gmd (DI487_07160).
2) GDP-4-dehydro-6-deoxy-D-mannose => GDP-L-fucose. GDP-L-fucose + NADP+ <=> GDP-4-dehydro-6-deoxy-D-mannose + NADPH + H+ (R05692, EC 1.1.1.271). Catalysed by GDP-L-fucose synthase: DI487_07155.

GDP-Man biosynthesis, Fru-6P => GDP-Man (module M01000, partly present):
1) D-Fructose 6-phosphate <=> D-Mannose 6-phosphate. D-Mannose 6-phosphate <=> D-Fructose 6-phosphate (R00772, EC 5.3.1.8). Catalysed by mannose-6-phosphate isomerase: DI487_03280.
2) D-Mannose 6-phosphate <=> D-Mannose 1-phosphate (R01818, EC 5.4.2.8). Catalysed by phosphomannomutase: glmM (DI487_12400).
3) D-Mannose 1-phosphate => GDP-mannose. Reaction R00885.

Further reactions:
D-Fructose => D-Fructose 6-phosphate. ATP + D-Fructose <=> ADP + D-Fructose 6-phosphate (R00760, EC 2.7.1.4). Catalysed by fructokinase: DI487_08955.
D-Fructose 1,6-bisphosphate => D-Fructose 6-phosphate. D-Fructose 1,6-bisphosphate + H2O <=> D-Fructose 6-phosphate + Orthophosphate (R00762, EC 3.1.3.11). Catalysed by fructose-1,6-bisphosphatase I: DI487_05725.
D-Fructose 1,6-bisphosphate <=> D-Glyceraldehyde 3-phosphate. D-Fructose 1,6-bisphosphate <=> Glycerone phosphate + D-Glyceraldehyde 3-phosphate (R01068, EC 4.1.2.13). Catalysed by fructose-bisphosphate aldolase, class II: DI487_04715.
D-Glyceraldehyde 3-phosphate <=> Glycerone phosphate (R01015, EC 5.3.1.1). Catalysed by triosephosphate isomerase (TIM): DI487_13480.
D-Fructose 1-phosphate <=> Glycerone phosphate + D-Glyceraldehyde (R02568, EC 4.1.2.13). Catalysed by fructose-bisphosphate aldolase, class II: DI487_04715.
1,4-beta-D-Mannan => D-Mannose. 1,4-beta-D-Mannan + (n-1) H2O <=> n D-Mannose (R01332, EC 3.2.1.78). Catalysed by mannan endo-1,4-beta-mannosidase: DI487_13635; mannan endo-1,4-beta-mannosidase: DI487_13630.
D-Allose 6-phosphate <=> D-Allulose 6-phosphate (R09030, EC 5.3.1.6). Catalysed by ribose 5-phosphate isomerase B: rpiB (DI487_07085).
D-Mannitol 1-phosphate <=> Mannitol. D-Mannitol 1-phosphate + H2O <=> Mannitol + Orthophosphate (R02167, EC 3.1.3.22). Catalysed by mannitol-1-/sugar-/sorbitol-6-/2-deoxyglucose-6-phosphatase: DI487_11125.

Modules complete in this genome:
GDP-L-Fuc biosynthesis, GDP-Man => GDP-L-Fuc (M01016)
